Anthocyanin biosynthesis (pelargonidin 3-O-glucoside, cyanidin 3-O-glucoside)

Organism: Triticum spelta subsp. spelta
Source: Plant Reactome R-TSP-1119440; GO: anthocyanin-containing compound biosynthetic process (GO:0009718)

Inferred computationally, by protein orthology, from the curated rice pathway; names of forms and residue numbers follow that pathway's proteins.

Parent pathway: Secondary metabolism

Steps (the source gives no order):

Step 1: leucopelargonidin+alpha-ketoglutarate+O2->pelargonidin+succinate+CO2+H2O
Reaction: leucopelargonidin + 2OG + O2 -> pelargonidin + SUCCA + CO2 + H2O
Compartment: cytosol
Where:
  leucopelargonidin = cis-3,4-leucopelargonidin
  2OG = 2-oxoglutarate(2-)
  pelargonidin = pelargonidin chloride
  SUCCA = succinate(2-)

Step 2: Leucocyanidin oxygenase
Reaction: leucocyanidin + 2OG + O2 -> cyanidin + SUCCA + CO2 + H2O
Compartment: cytosol
Catalyst: Homologues of leucoanthocyanidin dioxygenase (LOC_OS01G27490.1), 2-oxoglutarate-dependent dioxygenase activity (EC 1.14.11)
Where:
  cyanidin = cyanidin cation
  Homologues of leucoanthocyanidin dioxygenase (LOC_OS01G27490.1) = any of TraesTSP6A01G043200, TraesTSP2B01G665400, TraesTSP6D01G004000, TraesTSP6A01G002500, TraesTSP6B01G004700

Genes (5): TraesTSP2B01G665400, TraesTSP6A01G002500, TraesTSP6A01G043200, TraesTSP6B01G004700, TraesTSP6D01G004000